Sgms1
Organism: Rattus norvegicus (translated from human by orthology)
Identifier: Q7TSX5
Protein name: Phosphatidylcholine:ceramide cholinephosphotransferase 1

Regulation collected from pathway and interaction resources:
Signalling regulators without a cited paper, each activates Sgms1: A0A8I6AM23, A0A8I6GI01, A6H9Q3, A6I5C4, A6I681, A6J6G1, A6J6U1, Grb2, Il2, Il2ra, Il2rb, Il2rg, Jak3, Lck, Pik3ca, Shc2 [Wang]
A0A0G2JSI8 regulates transcription of Sgms1 [HTRIdb; PMID 20610535]
Foxp3 regulates transcription of Sgms1 [HTRIdb; PMID 20554955]
Binding partners, no direction known: Atxn1 [HPRD, SPIKE; PMID 16713569]